# Secondary metabolism > terpenoids > carotenoid biosynthesis > carotenes > zeta-carotene desaturase (ZDS)

Organism: Phyllostachys edulis
Source: MapMan bin assignment (PLAZA 5.0)

Genes assigned to this bin (3):
- PH02Gene31042
- PH02Gene44220
- PH02Gene31041

Identifier: 9.1.6.1.4
Parent bin: Secondary metabolism > terpenoids > carotenoid biosynthesis > carotenes
